# Sulfur relay system - Sphingobacterium multivorum
KEGG pathway smui04122
Organism: Sphingobacterium multivorum (Prokaryotes > Bacteria > Bacteroidota > Sphingobacterium)
Projected from a reference pathway through KEGG orthologs, so not all of it need apply to this organism.
Class: Genetic Information Processing > Folding, sorting and degradation

Interactions and regulation (reference wiring, genes placed by orthology)
  Key: -> activation, -| inhibition, => induced expression, =| repressed expression, --- binding, -+- dissociation, ..> indirect effect, -/- lost interaction, ... state change.
  I6J00_06300 [iscS]/I6J00_08145 [iscS]/I6J00_22465 [iscS] -> I6J00_22355 [TST]
  I6J00_06300 [iscS]/I6J00_08145 [iscS]/I6J00_22465 [iscS] -> I6J00_06565 [moeB]/I6J00_25625 [moeB]

Genes
  I6J00_06300: cysteine desulfurase [K04487; EC 2.8.1.7]
  I6J00_08145: cysteine desulfurase [K04487; EC 2.8.1.7]
  I6J00_22465: cysteine desulfurase [K04487; EC 2.8.1.7]
  I6J00_22355: sulfurtransferase [K01011; EC 2.8.1.1, 2.8.1.2]
  mnmA (I6J00_11390): tRNA 2-thiouridine(34) synthase MnmA [K00566; EC 2.8.1.13]
  I6J00_06565: HesA/MoeB/ThiF family protein [K21029; EC 2.7.7.80]
  I6J00_25625: ThiF family adenylyltransferase [K21029; EC 2.7.7.80]
  thiS (I6J00_06535): sulfur carrier protein ThiS [K03154]
